L-histidine biosynthesis in Fusarium fujikuroi IMI 58289

Class: Amino-acid biosynthesis. Proteins placed by automatic annotation (unreviewed entries).

Sub-pathway: L-histidine from 5-phospho-alpha-D-ribose 1-diphosphate
Step 1 of 9: ATP phosphoribosyltransferase (EC 2.4.2.17). Genes: FFUJ_01562 (S0DN08)
  1-(5-phospho-beta-D-ribosyl)-ATP + diphosphate = 5-phospho-alpha-D-ribose 1-diphosphate + ATP [RHEA:18473]
Step 3 of 9: phosphoribosyl-AMP cyclohydrolase (EC 3.5.4.19); phosphoribosyl-ATP diphosphatase (EC 3.6.1.31); histidinol dehydrogenase (EC 1.1.1.23). Genes: FFUJ_00680 (S0DK52)
  1-(5-phospho-beta-D-ribosyl)-5'-AMP + H2O = 1-(5-phospho-beta-D-ribosyl)-5-[(5-phospho-beta-D-ribosylamino)methylideneamino]imidazole-4-carboxamide [RHEA:20049]
  1-(5-phospho-beta-D-ribosyl)-ATP + H2O = 1-(5-phospho-beta-D-ribosyl)-5'-AMP + diphosphate + H(+) [RHEA:22828]
  L-histidinol + 2 NAD(+) + H2O = L-histidine + 2 NADH + 3 H(+) [RHEA:20641]
Step 4 of 9: 1-(5-phosphoribosyl)-5-[(5-phosphoribosylamino)methylideneamino]imidazole-4-carboxamide isomerase (EC 5.3.1.16). Genes: FFUJ_03144 (S0DU89)
  1-(5-phospho-beta-D-ribosyl)-5-[(5-phospho-beta-D-ribosylamino)methylideneamino]imidazole-4-carboxamide = 5-[(5-phospho-1-deoxy-D-ribulos-1-ylimino)methylamino]-1-(5-phospho-beta-D-ribosyl)imidazole-4-carboxamide [RHEA:15469]
Step 5 of 9: imidazole glycerol-phosphate synthase (EC 4.3.2.10); glutaminase (EC 3.5.1.2). Genes: FFUJ_07376 (S0E4H5)
  5-[(5-phospho-1-deoxy-D-ribulos-1-ylimino)methylamino]-1-(5-phospho-beta-D-ribosyl)imidazole-4-carboxamide + L-glutamine = D-erythro-1-(imidazol-4-yl)glycerol 3-phosphate + 5-amino-1-(5-phospho-beta-D-ribosyl)imidazole-4-carboxamide + L-glutamate + H(+) [RHEA:24793]
  L-glutamine + H2O = L-glutamate + NH4(+) [RHEA:15889]
Step 6 of 9: imidazoleglycerol-phosphate dehydratase (EC 4.2.1.19). Genes: FFUJ_13288 (S0DX16)
  D-erythro-1-(imidazol-4-yl)glycerol 3-phosphate = 3-(imidazol-4-yl)-2-oxopropyl phosphate + H2O [RHEA:11040]
Step 8 of 9: histidinol-phosphatase (EC 3.1.3.15). Genes: FFUJ_08771 (S0E953)
  L-histidinol phosphate + H2O = L-histidinol + phosphate [RHEA:14465]
Step 9 of 9: histidinol dehydrogenase (EC 1.1.1.23). Genes: FFUJ_03752 (S0DQZ9)
  L-histidinol + 2 NAD(+) + H2O = L-histidine + 2 NADH + 3 H(+) [RHEA:20641]
